Mitochondrial fatty acid beta-oxidation in Neogale vison

Class: Lipid metabolism. Proteins placed by automatic annotation (unreviewed entries).

Member: long-chain-acyl-CoA dehydrogenase (EC 1.3.8.8). Genes: ENSNVIG00000009328.1 (A0A8C7AWK8)
  hexanoyl-CoA + oxidized [electron-transfer flavoprotein] + H(+) = (2E)-hexenoyl-CoA + reduced [electron-transfer flavoprotein] [RHEA:43464]
  oxidized [electron-transfer flavoprotein] + hexadecanoyl-CoA + H(+) = (2E)-hexadecenoyl-CoA + reduced [electron-transfer flavoprotein] [RHEA:43448]
  tetradecanoyl-CoA + oxidized [electron-transfer flavoprotein] + H(+) = (2E)-tetradecenoyl-CoA + reduced [electron-transfer flavoprotein] [RHEA:47316]
  dodecanoyl-CoA + oxidized [electron-transfer flavoprotein] + H(+) = (2E)-dodecenoyl-CoA + reduced [electron-transfer flavoprotein] [RHEA:47296]
  decanoyl-CoA + oxidized [electron-transfer flavoprotein] + H(+) = (2E)-decenoyl-CoA + reduced [electron-transfer flavoprotein] [RHEA:48176]
  octanoyl-CoA + oxidized [electron-transfer flavoprotein] + H(+) = (2E)-octenoyl-CoA + reduced [electron-transfer flavoprotein] [RHEA:48180]
  oxidized [electron-transfer flavoprotein] + (9Z)-octadecenoyl-CoA + H(+) = (2E,9Z)-octadecadienoyl-CoA + reduced [electron-transfer flavoprotein] [RHEA:47300]
  eicosanoyl-CoA + oxidized [electron-transfer flavoprotein] + H(+) = (2E)-eicosenoyl-CoA + reduced [electron-transfer flavoprotein] [RHEA:47236]
  octadecanoyl-CoA + oxidized [electron-transfer flavoprotein] + H(+) = (2E)-octadecenoyl-CoA + reduced [electron-transfer flavoprotein] [RHEA:47240]
  a long-chain 2,3-saturated fatty acyl-CoA + oxidized [electron-transfer flavoprotein] + H(+) = a long-chain (2E)-enoyl-CoA + reduced [electron-transfer flavoprotein] [RHEA:17721]
  (5Z)-tetradecenoyl-CoA + oxidized [electron-transfer flavoprotein] + H(+) = (2E,5Z)-tetradecadienoyl-CoA + reduced [electron-transfer flavoprotein] [RHEA:47448]
  docosanoyl-CoA + oxidized [electron-transfer flavoprotein] + H(+) = (2E)-docosenoyl-CoA + reduced [electron-transfer flavoprotein] [RHEA:47228]
  tetracosanoyl-CoA + oxidized [electron-transfer flavoprotein] + H(+) = (2E)-tetracosenoyl-CoA + reduced [electron-transfer flavoprotein] [RHEA:47232]
